# Arginine and proline metabolism - Oleispira antarctica
KEGG pathway oai00330
Organism: Oleispira antarctica (Prokaryotes > Bacteria > other Gammaproteobacteria > Oleispira)
Projected from a reference pathway through KEGG orthologs, so not all of it need apply to this organism.
Class: Metabolism > Amino acid metabolism

Polyamine biosynthesis, arginine => agmatine => putrescine => spermidine (module M00133, complete in this genome):
1) L-Arginine => Agmatine. L-Arginine <=> Agmatine + CO2 (R00566, EC 4.1.1.19). Catalysed by arginine decarboxylase: speA (OLEAN_C07000), speA (OLEAN_C24270).
2) Agmatine => Putrescine. Agmatine + H2O <=> Putrescine + Urea (R01157, EC 3.5.3.11). Catalysed by agmatinase: speB (OLEAN_C07180).
3) New starting compound: S-Adenosyl-L-methionine => S-Adenosylmethioninamine. S-Adenosyl-L-methionine + H+ <=> S-Adenosylmethioninamine + CO2 (R00178, EC 4.1.1.50). Catalysed by S-adenosylmethionine decarboxylase: OLEAN_C15930.
4) S-Adenosylmethioninamine + Putrescine => Spermidine. S-Adenosylmethioninamine + Putrescine <=> 5'-Methylthioadenosine + Spermidine (R01920, EC 2.5.1.16). Catalysed by spermidine synthase: OLEAN_C15950.

Proline biosynthesis, glutamate => proline (module M00015, complete in this genome):
1) L-Glutamate => L-Glutamyl 5-phosphate. ATP + L-Glutamate <=> ADP + L-Glutamyl 5-phosphate (R00239, EC 2.7.2.11). Catalysed by glutamate 5-kinase: proB (OLEAN_C05580).
2) L-Glutamyl 5-phosphate => L-Glutamate 5-semialdehyde. L-Glutamate 5-semialdehyde + Orthophosphate + NADP+ <=> L-Glutamyl 5-phosphate + NADPH + H+ (R03313, EC 1.2.1.41). Catalysed by glutamate-5-semialdehyde dehydrogenase: proA (OLEAN_C05230).
3) L-Glutamate 5-semialdehyde <=> (S)-1-Pyrroline-5-carboxylate. L-Glutamate 5-semialdehyde <=> (S)-1-Pyrroline-5-carboxylate + H2O (R03314). Non-enzymatic.
4) (S)-1-Pyrroline-5-carboxylate <=> L-Proline. L-Proline + NADP+ <=> (S)-1-Pyrroline-5-carboxylate + NADPH + H+ (R01251, EC 1.5.1.2). Catalysed by pyrroline-5-carboxylate reductase: proC (OLEAN_C00770).

Proline degradation, proline => glutamate (module M00970, complete in this genome):
1) L-Proline => (S)-1-Pyrroline-5-carboxylate. L-Proline + Quinone <=> (S)-1-Pyrroline-5-carboxylate + Hydroquinone (R01253, EC 1.5.5.2). Catalysed by RHH-type transcriptional regulator, proline utilization regulon repressor / proline dehydrogenase / delta 1-pyrroline-5-carboxylate dehydrogenase: OLEAN_C34480.
2) (S)-1-Pyrroline-5-carboxylate <=> L-Glutamate 5-semialdehyde. L-Glutamate 5-semialdehyde <=> (S)-1-Pyrroline-5-carboxylate + H2O (R03314). Non-enzymatic.
3) L-Glutamate 5-semialdehyde => L-Glutamate. L-Glutamate 5-semialdehyde + NADP+ + H2O <=> L-Glutamate + NADPH + H+ (R13148, EC 1.2.1.88). Catalysed by RHH-type transcriptional regulator, proline utilization regulon repressor / proline dehydrogenase / delta 1-pyrroline-5-carboxylate dehydrogenase: OLEAN_C34480.

Further reactions:
- N-Acetylputrescine => N4-Acetylaminobutanal. N-Acetylputrescine + H2O + Oxygen <=> N4-Acetylaminobutanal + Ammonia + Hydrogen peroxide (R04025, EC 1.4.3.4). Catalysed by monoamine oxidase: OLEAN_C22910.
- (S)-1-Pyrroline-5-carboxylate <=> L-Proline. L-Proline + NAD+ <=> (S)-1-Pyrroline-5-carboxylate + NADH + H+ (R01248, EC 1.5.1.2). Catalysed by pyrroline-5-carboxylate reductase: proC.
- 4-Guanidinobutanamide => 4-Guanidinobutanoate. 4-Guanidinobutanamide + H2O <=> 4-Guanidinobutanoate + Ammonia (R03180, EC 3.5.1.4). Catalysed by amidase: amiC (OLEAN_C15600), nylA (OLEAN_C28670).
- N-Carbamoylputrescine => Putrescine. N-Carbamoylputrescine + H2O <=> Putrescine + CO2 + Ammonia (R01152, EC 3.5.1.53). Catalysed by N-carbamoylputrescine amidase: OLEAN_C24300.
- Carboxyspermidine => Spermidine. Carboxyspermidine <=> Spermidine + CO2 (R09081, EC 4.1.1.96). Catalysed by carboxynorspermidine decarboxylase: OLEAN_C07020, OLEAN_C24180.
- N1-(3-Aminopropyl)agmatine => Urea + Spermidine. N1-(3-Aminopropyl)agmatine + H2O <=> Spermidine + Urea (R10347, EC 3.5.3.24). Catalysed by N1-aminopropylagmatine ureohydrolase: speB.
- L-Glutamate 5-semialdehyde => L-Glutamate. L-Glutamate 5-semialdehyde + NAD+ + H2O <=> L-Glutamate + NADH + H+ (R00245, EC 1.2.1.88). Catalysed by RHH-type transcriptional regulator, proline utilization regulon repressor / proline dehydrogenase / delta 1-pyrroline-5-carboxylate dehydrogenase: OLEAN_C34480.
- (S)-1-Pyrroline-5-carboxylate => L-Glutamate. (S)-1-Pyrroline-5-carboxylate + NAD+ + 2 H2O <=> L-Glutamate + NADH + H+ (R00707, EC 1.2.1.88). Catalysed by RHH-type transcriptional regulator, proline utilization regulon repressor / proline dehydrogenase / delta 1-pyrroline-5-carboxylate dehydrogenase: OLEAN_C34480.
- L-1-Pyrroline-3-hydroxy-5-carboxylate => Hydroxyproline. Hydroxyproline + NAD+ <=> L-1-Pyrroline-3-hydroxy-5-carboxylate + NADH + H+ (R03291, EC 1.5.1.2). Catalysed by pyrroline-5-carboxylate reductase: proC.
- L-1-Pyrroline-3-hydroxy-5-carboxylate => Hydroxyproline. Hydroxyproline + NADP+ <=> L-1-Pyrroline-3-hydroxy-5-carboxylate + NADPH + H+ (R03293, EC 1.5.1.2). Catalysed by pyrroline-5-carboxylate reductase: proC.
- L-4-Hydroxyglutamate semialdehyde => L-erythro-4-Hydroxyglutamate. L-erythro-4-Hydroxyglutamate + NADH + H+ <=> L-4-Hydroxyglutamate semialdehyde + NAD+ + H2O (R05051, EC 1.2.1.88). Catalysed by RHH-type transcriptional regulator, proline utilization regulon repressor / proline dehydrogenase / delta 1-pyrroline-5-carboxylate dehydrogenase: OLEAN_C34480.
- L-erythro-4-Hydroxyglutamate => (4R)-4-Hydroxy-2-oxoglutarate. L-erythro-4-Hydroxyglutamate + 2-Oxoglutarate <=> (4R)-4-Hydroxy-2-oxoglutarate + L-Glutamate (R05052, EC 2.6.1.1). Catalysed by aspartate aminotransferase: OLEAN_C14170.
- L-1-Pyrroline-3-hydroxy-5-carboxylate => L-erythro-4-Hydroxyglutamate. L-1-Pyrroline-3-hydroxy-5-carboxylate + NAD+ + 2 H2O <=> L-erythro-4-Hydroxyglutamate + NADH + H+ (R04444, EC 1.2.1.88). Catalysed by RHH-type transcriptional regulator, proline utilization regulon repressor / proline dehydrogenase / delta 1-pyrroline-5-carboxylate dehydrogenase: OLEAN_C34480.
- L-1-Pyrroline-3-hydroxy-5-carboxylate => L-erythro-4-Hydroxyglutamate. L-1-Pyrroline-3-hydroxy-5-carboxylate + NADP+ + 2 H2O <=> L-erythro-4-Hydroxyglutamate + NADPH + H+ (R04445, EC 1.2.1.88). Catalysed by RHH-type transcriptional regulator, proline utilization regulon repressor / proline dehydrogenase / delta 1-pyrroline-5-carboxylate dehydrogenase: OLEAN_C34480.
- Carboxynorspermidine => Norspermidine. Carboxynorspermidine <=> Norspermidine + CO2 (R09082, EC 4.1.1.96). Catalysed by carboxynorspermidine decarboxylase: OLEAN_C07020, OLEAN_C24180.

Modules complete in this genome:
- Polyamine biosynthesis, arginine => agmatine => putrescine => spermidine (M00133)
- Proline biosynthesis, glutamate => proline (M00015)
- Proline degradation, proline => glutamate (M00970)
